EMBL GEMs Paenalcaligenes hominis 15S00501: Inorganic Ion Transport and Metabolism
Organism: Paenalcaligenes hominis 15S00501
27 reactions and 16 genes.
The model file names no subsystems; reactions are grouped by the subsystem or pathway that their identifiers have in BiGG, VMH, KEGG or MetaCyc, so a group may be only a fragment of its pathway.

reaction | equation | compartment | EC | gene rule | PMID
Calcium / sodium antiporter (1:1) | Calcium [cytosol] + Sodium [periplasm] <=> Sodium [cytosol] + Calcium [periplasm] | several | - | - | -
Chloride transport out via proton antiport (2:1) (periplasm) | H+ [cytosol] + 2 Chloride [periplasm] => 2 Chloride [cytosol] + H+ [periplasm] | several | - | - | -
Cuprous Oxidase (Cu+1) | 4 Cu+ + 4 H+ + O2 => 4 Cu2+ + 2 H2O | periplasm | 1.16.3 | WP_077734891.1 | -
Copper transport in via permease (no H+) | Cu2+ [periplasm] => Cu2+ [cytosol] | several | - | - | -
FMNH2-dependent monooxygenase (methanesulfonate) | Reduced FMN + Methanesulfonate + O2 => Formaldehyde + FMN + H+ + H2O + Sulfite | cytosol | 1.14.14.5 | - | -
Iron (II) transport via ABC system (periplasm) | ATP [cytosol] + H2O [cytosol] + Fe2+ [periplasm] => ADP [cytosol] + Fe2+ [cytosol] + H+ [cytosol] + Phosphate [cytosol] | several | - | WP_077733906.1 or WP_077734028.1 | -
Fe-enterobactin transport via ABC system (periplasm) | ATP [cytosol] + H2O [cytosol] + Fe-enterobactin [periplasm] => ADP [cytosol] + Fe-enterobactin [cytosol] + H+ [cytosol] + Phosphate [cytosol] | several | 3.6.3.34 | - | -
Fe-enterobactin reduction (Fe(III)-unloading) | 2 Fe-enterobactin + Reduced FMN => 2 Enterochelin + 2 Fe2+ + FMN + 2 H+ | cytosol | - | - | -
Enterochelin transport (secretion periplasm) | Enterochelin [periplasm] + H+ [periplasm] => H+ [cytosol] + Enterochelin [extracellular space] | several | - | WP_077734411.1 or WP_077734717.1 | -
Ferroxidase | 4 Fe2+ + 4 H+ + O2 => 4 Fe3+ + 2 H2O | periplasm | 1.16.3.1 | WP_077734891.1 | -
Potassium transport out via proton antiport (periplasm) | Potassium [cytosol] + H+ [periplasm] => H+ [cytosol] + Potassium [periplasm] | several | - | WP_077734972.1 | -
Magnesium (Mg+2) ABC transporter (ubtake, periplasm) | ATP [cytosol] + H2O [cytosol] + Magnesium [periplasm] => ADP [cytosol] + H+ [cytosol] + Magnesium [cytosol] + Phosphate [cytosol] | several | 3.6.3.2 | WP_077733452.1 or WP_077733456.1 | -
Manganese transport in via permease (no H+) | Mn2+ [periplasm] => Mn2+ [cytosol] | several | - | - | -
Molybdate transport via ABC system (periplasm) | ATP [cytosol] + H2O [cytosol] + Molybdate [periplasm] => ADP [cytosol] + H+ [cytosol] + Molybdate [cytosol] + Phosphate [cytosol] | several | 3.6.3.29 | (WP_077733472.1 and WP_077734867.1 and WP_077734868.1) or (WP_077733472.1 and WP_077734867.1 and WP_077734868.1 and WP_077734869.1) | -
Sodium proton antiporter (H:NA is 2) (periplasm) | Sodium [cytosol] + 2 H+ [periplasm] => 2 H+ [cytosol] + Sodium [periplasm] | several | - | WP_077732998.1 | -
Sodium transport out via proton antiport (cytoplasm to periplasm) | Sodium [cytosol] + H+ [periplasm] => H+ [cytosol] + Sodium [periplasm] | several | - | WP_077734972.1 | -
Ammonia reversible transport (periplasm) | Ammonium [periplasm] <=> Ammonium [cytosol] | several | - | none (spontaneous) | -
Nickle (Ni+2) transport out via proton antiport (periplasm) | Nickel [cytosol] + H+ [periplasm] => H+ [cytosol] + Nickel [periplasm] | several | - | - | -
Nitrate transport in via nitrite antiport (periplasm) | Nitrite [cytosol] + Nitrate [periplasm] => Nitrate [cytosol] + Nitrite [periplasm] | several | - | - | -
O2 transport via diffusion (periplasm) | O2 [periplasm] <=> O2 [cytosol] | several | - | none (spontaneous) | -
Phosphate transport via ABC system (uptake, periplasm) | ATP [cytosol] + H2O [cytosol] + Phosphate [periplasm] => ADP [cytosol] + H+ [cytosol] + 2 Phosphate [cytosol] | several | 3.6.3.27 | WP_077734717.1 and WP_077734718.1 and WP_077734719.1 and WP_077735036.1 | -
Salmochelin S4 Fe III transport via ABC system periplasm | ATP [cytosol] + H2O [cytosol] + Salmochelin-S4-Fe-III [periplasm] => ADP [cytosol] + H+ [cytosol] + Phosphate [cytosol] + Salmochelin-S4-Fe-III [cytosol] | several | - | - | -
Salmochelin S4 Fe III reduction Fe III unloading | Reduced FMN + 2 Salmochelin-S4-Fe-III => 2 Fe2+ + FMN + 2 H+ + 2 Salmochelin-S4 | cytosol | - | - | -
Salmochelin S4 transport secretion periplasm | H+ [periplasm] + Salmochelin-S4 [periplasm] => H+ [cytosol] + Salmochelin-S4 [extracellular space] | several | - | - | -
Sulfate transport via ABC system (periplasm) | ATP [cytosol] + H2O [cytosol] + Sulfate [periplasm] => ADP [cytosol] + H+ [cytosol] + Phosphate [cytosol] + Sulfate [cytosol] | several | 3.6.3.25 | (WP_077733472.1 and WP_077734867.1 and WP_077734868.1) or (WP_077733472.1 and WP_077734867.1 and WP_077734868.1 and WP_077734869.1) | -
Thiosulfate transport via ABC system (periplasm) | ATP [cytosol] + H2O [cytosol] + Thiosulfate [periplasm] => ADP [cytosol] + H+ [cytosol] + Phosphate [cytosol] + Thiosulfate [cytosol] | several | 3.6.3.25 | (WP_077733472.1 and WP_077734867.1 and WP_077734868.1) or (WP_077733472.1 and WP_077734867.1 and WP_077734868.1 and WP_077734869.1) | -
Zinc transport in via permease (no H+) | Zinc [periplasm] => Zinc [cytosol] | several | - | - | -

Genes: WP_077734891.1, WP_077733906.1, WP_077734028.1, WP_077734411.1, WP_077734717.1, WP_077734972.1, WP_077733452.1, WP_077733456.1, WP_077733472.1, WP_077734867.1, WP_077734868.1, WP_077734869.1, WP_077732998.1, WP_077734718.1, WP_077734719.1, WP_077735036.1